# Cenpn
Organism: Rattus norvegicus (translated from human by orthology)
Identifier: Q5U2W4
Protein name: Centromere protein N

Regulation collected from pathway and interaction resources:
Esr1 regulates transcription of Cenpn [HTRIdb; PMID 18414489]
Foxp3 regulates transcription of Cenpn [HTRIdb; PMID 20554955]